Riboflavin biosynthesis in Saccharolobus shibatae

Class: Cofactor biosynthesis. Proteins placed by automatic annotation (unreviewed entries).

Sub-pathway: riboflavin from 2-hydroxy-3-oxobutyl phosphate and 5-amino-6-(D-ribitylamino)uracil
Step 1 of 2: 6,7-dimethyl-8-ribityllumazine synthase (EC 2.5.1.78). Genes: ribH (J5U22_03013, A0A8F5C3H7)
  (2S)-2-hydroxy-3-oxobutyl phosphate + 5-amino-6-(D-ribitylamino)uracil = 6,7-dimethyl-8-(1-D-ribityl)lumazine + phosphate + 2 H2O + H(+) [RHEA:26152]
